Protein biosynthesis > translation initiation > mRNA loading > eIF-iso4F unwinding complex
Utricularia gibba, MapMan bin assignment (PLAZA 5.0)

Identifier: 17.4.2.4
Parent bin: Protein biosynthesis > translation initiation > mRNA loading
Child terms with annotated genes: Protein biosynthesis > translation initiation > mRNA loading > eIF-iso4F unwinding complex > component eIF-iso4E (1); Protein biosynthesis > translation initiation > mRNA loading > eIF-iso4F unwinding complex > component eIF-iso4G (1)

Protein biosynthesis > translation initiation > mRNA loading > eIF-iso4F unwinding complex > component eIF-iso4E (1):
unitig_52.g17407

Protein biosynthesis > translation initiation > mRNA loading > eIF-iso4F unwinding complex > component eIF-iso4G (1):
- unitig_0.g560
